L-tyrosine biosynthesis in Salinibacillus kushneri

Class: Amino-acid biosynthesis. Proteins placed by automatic annotation (unreviewed entries).

Sub-pathway: (4-hydroxyphenyl)pyruvate from prephenate (NAD(+) route)
Step 1 of 1: prephenate dehydrogenase (EC 1.3.1.12). Genes: SAMN05421676_11098 (A0A1I0I127)
  prephenate + NAD(+) = 3-(4-hydroxyphenyl)pyruvate + CO2 + NADH [RHEA:13869]
